EMBL GEMs Aneurinibacillus migulanus DSM 2895: Lysine biosynthesis
Organism: Aneurinibacillus migulanus DSM 2895
3 reactions and 2 genes.
The model file names no subsystems; reactions are grouped by the subsystem or pathway that their identifiers have in BiGG, VMH, KEGG or MetaCyc, so a group may be only a fragment of its pathway.

1. L-2,3,4,5-tetrahydrodipicolinate N2-acetyltransferase (THPAT), EC 2.3.1.89
   Acetyl-CoA + H2O + 2,3,4,5-Tetrahydrodipicolinate -> CoA + N-Acetyl-L-2-amino-6-oxopimelate  (cytosol)
   Genes: AF333_RS00920 [WP_043063793_1]

2. E N-acetyl-L,L-diaminopimelate aminotransferase (ADAPAT), EC 2.6.1.-
   L-Glutamate + N-Acetyl-L-2-amino-6-oxopimelate <-> 2-Oxoglutarate + N6-Acetyl-LL-2,6-diaminoheptanedioate  (cytosol)
   Genes: AF333_RS03225 [WP_043067692_1]

3. N-acetyl-L,L-diaminopimelate deacetylase (DAPDA), EC 3.5.1.47
   H2O + N6-Acetyl-LL-2,6-diaminoheptanedioate <-> LL-2,6-Diaminoheptanedioate + Acetate  (cytosol)

Genes: AF333_RS03225, AF333_RS00920